AGORA2 Paeniclostridium sordellii SSCC32135: Butanoate metabolism
Organism: Paeniclostridium sordellii SSCC32135
7 reactions and 5 genes.
Reactions are grouped by the subsystem they have in other AGORA2 strains.

1. (S)-3-Hydroxybutanoyl-coa[c] 3-epimerase (3HBCOAE), EC 5.1.2.3
   (S)-3-hydroxybutanoyl-CoA(4-) ⇌ (R)-3-hydroxybutanoyl-CoA(4-)  (cytoplasm)
   MetaNetX MNXR6494

2. acyl-CoA dehydrogenase (butanoyl-CoA) (ACOAD1i)
   crotonoyl-CoA(4-) + H+ + NADH → Butanoyl-CoA + NAD+  (cytoplasm)
   Genes: Paeniclostridium_sordellii_SSCC32135__.RAST.CDS.2900

3. Conversion of crotonoyl-CoA to butyryl-CoA by Bcd-Etf complex (BTCOADH)
   crotonoyl-CoA(4-) + Oxidized ferredoxin + 2 H+ + 2 NADH ⇌ Butanoyl-CoA + Reduced ferredoxin + 2 NAD+  (cytoplasm)

4. Phosphate butyryltransferase (EC 2.3.1.19) (PBUTT)
   Butanoyl-CoA + phosphate ⇌ Butanoyl phosphate + CoA  (cytoplasm)
   Genes: Paeniclostridium_sordellii_SSCC32135__.RAST.CDS.2848 or Paeniclostridium_sordellii_SSCC32135__.RAST.CDS.3045
   MetaNetX MNXR5821

5. Butyrate kinase, reversible (BUTKr), EC 2.7.2.7
   ATP + Butyrate ⇌ ADP + Butanoyl phosphate  (cytoplasm)
   Genes: Paeniclostridium_sordellii_SSCC32135__.RAST.CDS.3044 or Paeniclostridium_sordellii_SSCC32135__.RAST.CDS.1755
   MetaNetX MNXR6040

6. Ferredoxin:NAD oxidoreductase, generating a proton motive force (FDNADOX_H), EC 1.18.1.3
   Reduced ferredoxin [cytoplasm] + NAD+ [cytoplasm] ⇌ Oxidized ferredoxin [cytoplasm] + H+ [extracellular] + NADH [cytoplasm]

7. Hydroxymethylglutaryl-CoA lyase (HMGL), EC 4.1.3.4
   Hydroxymethylglutaryl-CoA → Acetoacetate + Acetyl-CoA  (cytoplasm)
   MetaNetX MNXR2984